A KEGG organism pathway
Organism: Rhodopseudomonas boonkerdii (Prokaryotes > Bacteria > Alphaproteobacteria > Rhodopseudomonas)
Genes are placed on KEGG's reference pathway by orthology. The organism may not use every step.

[Reactions]
* 5-Methylphenazine-1-carboxylate => Pyocyanine. 5-Methylphenazine-1-carboxylate + NADH + Oxygen <=> Pyocyanine + NAD+ + CO2 + H2O (R11346, EC 1.14.13.218). Catalysed by 5-methylphenazine-1-carboxylate 1-monooxygenase: E0H22_20405, E0H22_08280.
* Phenazine-1-carboxylate => 1-Hydroxyphenazine. Phenazine-1-carboxylate + NADH + Oxygen + H+ <=> 1-Hydroxyphenazine + NAD+ + CO2 + H2O (R11578, EC 1.14.13.218). Catalysed by 5-methylphenazine-1-carboxylate 1-monooxygenase: E0H22_20405, E0H22_08280.

The pathway described above: Phenazine biosynthesis - Rhodopseudomonas boonkerdii
KEGG pathway rbk00405
Class: Metabolism > Biosynthesis of other secondary metabolites
